Organism: Sequoiadendron giganteum
Source: MapMan bin assignment (PLAZA 5.0)

Genes assigned to this bin (1):
- SEGI_15556

MapMan bin: Secondary metabolism > terpenoids > methylerythritol phosphate (MEP) pathway > 4-diphosphocytidyl-2-C-methyl-D-erythritol kinase
Identifier: 9.1.2.5
Parent bin: Secondary metabolism > terpenoids > methylerythritol phosphate (MEP) pathway
